Organism: Homo sapiens

Predicted complexes listed under this subunit:
1. SCAP, [this subunit], PACC1 [hu.MAP]
2. HSPB6, BAG3, CASP3, [this subunit], HSPB8 [hu.MAP2]
3. LAMTOR5, LAMTOR4, RRAGB, RRAGA, [this subunit], LAMTOR3 [hu.MAP3]
4. LAMTOR5, LAMTOR4, SMYD5, LAMTOR1, RRAGA, [this subunit], SLC38A9, RRAGC, RRAGD, LAMTOR3, LAMTOR2 [hu.MAP3]
5. LAMTOR5, LAMTOR4, RRAGB, SMYD5, LAMTOR1, RRAGA, [this subunit], SLC38A9, RRAGC, RRAGD, LAMTOR3, LAMTOR2 [hu.MAP3]

Subunit: RPTOR